Dimethyl Sulfoxide Electron Transfer (SMP0465273)

Organism: Neisseria elongata subsp. glycolytica ATCC 29315
Category: Metabolite Pathway / Metabolic
Propagated by homology from SMP0001906

Summary:
The pathway can start in various spots. First step in this case starts with NADH interacting with a menaquinone oxidoreductase resulting in the release of a NADH and a hydrogen Ion, at the same time in the inner membrane a menaquinone interacts with 2 electrons and 2 hydrogen ions thus releasing a menaquinol. This allows for 4 hydrogen ions to be transferred from the cytosol to the periplasmic space. The menaquinol then interacts with a dimethyl sulfoxide reductase resulting in the release of 2 hydrogen ion and 2 electrons. At the same time dimethyl sulfoxide and 2 hydrogen ions interact with the enzyme resulting in the release of a dimethyl sulfide and a water molecule, this reaction happening in the periplasmic space. The second set of reactions starts with a hydrogen interacting with a menaquinone oxidoreductase resulting in the release of two electrons being released into the inner membrane which then react with with 2 hydrogen ion and a menaquinone to produce a menaquinol. This menaquinol then reacts with a trimethylamine N-oxide reductase following the same steps as mentioned before. The third set of reactions starts with with formate interacting with a formate dehydrogenase-O resulting in a release of carbon dioxide and a hydrogen ion, this releases 2 electrons that interact with a menaquinone and two hydrogen ions. This releases a menaquinol which then reacts with a trimethylamine N-oxide reductase following the same steps as mentioned before

Compounds and other labels in the diagram:
4Fe-4S; Carbon dioxide; Dimethylsulfide; Dimethyl sulfoxide; Electron; Formic acid; Hydrogen Ion; Menaquinol 8; menaquinone-8; NAD; NADH; NAD  H+; Protein; Water